Heme A biosynthesis in Phenylobacterium deserti

Class: Porphyrin-containing compound metabolism. Proteins placed by automatic annotation (unreviewed entries).

Sub-pathway: heme A from heme O
Step 1 of 1: heme a synthase (EC 1.17.99.9). Genes: ctaA (DJ018_12820, A0A328AC28)
  Fe(II)-heme o + 2 A + H2O = Fe(II)-heme a + 2 AH2 [RHEA:63388]
